Organism: Pisum sativum
Source: MapMan bin assignment (PLAZA 5.0)

Core components (4):
Psat5g001800, Psat7g253080, Psat2g186200, Psat1g149480

Peripheral components (6):
Psat1g219800, Psat7g210320, Psat5g088640, Psat1g220000, Psat1g011080, Psat7g089280

MapMan bin: Protein biosynthesis > mRNA quality control > Exon Junction complex (EJC)
Identifier: 17.3.1
Parent bin: Protein biosynthesis > mRNA quality control
Child terms with annotated genes: Protein biosynthesis > mRNA quality control > Exon Junction complex (EJC) > core components (4); Protein biosynthesis > mRNA quality control > Exon Junction complex (EJC) > peripheral components (6)
